A KEGG organism pathway
Organism: Thiorhodovibrio frisius (Prokaryotes > Bacteria > other Gammaproteobacteria > Thiorhodovibrio)
The steps and any description are KEGG's general ones. This genome's genes are matched to them by orthology.
Only part of this genome's gene assignments is listed here.

Reaction sequence 1:
1. 3-Phospho-D-glycerate <=> 3-Phosphonooxypyruvate. 3-Phospho-D-glycerate + NAD+ <=> 3-Phosphonooxypyruvate + NADH + H+ (R01513, EC 1.1.1.95). Catalysed by D-3-phosphoglycerate dehydrogenase / 2-oxoglutarate reductase: serA (Thiofri_02514), yoaD (Thiofri_04835).
2. 3-Phosphonooxypyruvate <=> O-Phospho-L-serine. O-Phospho-L-serine + 2-Oxoglutarate <=> 3-Phosphonooxypyruvate + L-Glutamate (R04173, EC 2.6.1.52). Catalysed by phosphoserine aminotransferase: serC (Thiofri_02513).
3. O-Phospho-L-serine => L-Serine. O-Phospho-L-serine + H2O <=> L-Serine + Orthophosphate (R00582, EC 3.1.3.3). Catalysed by phosphoserine phosphatase: serB_1 (Thiofri_03561).

Reaction sequence 2:
1. Glycine + Lipoylprotein <=> [Protein]-S8-aminomethyldihydrolipoyllysine + CO2 (R03425, EC 1.4.4.2). Catalysed by glycine cleavage system P protein (glycine dehydrogenase) subunit 1: gcvPA (Thiofri_02063); glycine cleavage system P protein (glycine dehydrogenase) subunit 2: gcvPB (Thiofri_02062).
2. [Protein]-S8-aminomethyldihydrolipoyllysine + Tetrahydrofolate <=> Dihydrolipoylprotein + 5,10-Methylenetetrahydrofolate + Ammonia (R04125, EC 2.1.2.10). Catalysed by glycine cleavage system T protein (aminomethyltransferase): gcvT (Thiofri_02065).
3. Dihydrolipoylprotein => Lipoylprotein. Dihydrolipoylprotein + NAD+ <=> Lipoylprotein + NADH + H+ (R03815, EC 1.8.1.4). Catalysed by dihydrolipoyl dehydrogenase: lpdA (Thiofri_01291).
4. From the substrate of step 2: Glycine + Tetrahydrofolate => Ammonia + 5,10-Methylenetetrahydrofolate. Glycine + Tetrahydrofolate + NAD+ <=> 5,10-Methylenetetrahydrofolate + Ammonia + CO2 + NADH + H+ (R01221, EC 1.4.1.27). Catalysed by glycine cleavage system P protein (glycine dehydrogenase) subunit 1: gcvPA; glycine cleavage system P protein (glycine dehydrogenase) subunit 2: gcvPB; dihydrolipoyl dehydrogenase: lpdA; glycine cleavage system T protein (aminomethyltransferase): gcvT; glycine cleavage system H protein: gcvH (Thiofri_02064).

Reaction sequence 3 (genes listed for only part of it):
1. L-Aspartate => 4-Phospho-L-aspartate. ATP + L-Aspartate <=> ADP + 4-Phospho-L-aspartate (R00480, EC 2.7.2.4). Catalysed by aspartate kinase: lysC (Thiofri_03558).
2. 4-Phospho-L-aspartate => L-Aspartate 4-semialdehyde. L-Aspartate 4-semialdehyde + Orthophosphate + NADP+ <=> 4-Phospho-L-aspartate + NADPH + H+ (R02291, EC 1.2.1.11). Catalysed by aspartate-semialdehyde dehydrogenase: asd (Thiofri_02406).
3. L-Aspartate 4-semialdehyde <=> L-Homoserine. L-Homoserine + NAD+ <=> L-Aspartate 4-semialdehyde + NADH + H+ (R01773, EC 1.1.1.3). Catalysed by homoserine dehydrogenase: hom (Thiofri_02719). Alternatively: L-Homoserine + NADP+ <=> L-Aspartate 4-semialdehyde + NADPH + H+ (R01775, EC 1.1.1.3). Catalysed by homoserine dehydrogenase: hom.
4. L-Homoserine => O-Phospho-L-homoserine. Reaction R01771.
5. O-Phospho-L-homoserine => L-Threonine. O-Phospho-L-homoserine + H2O <=> L-Threonine + Orthophosphate (R01466, EC 4.2.3.1). Catalysed by threonine synthase: thrC (Thiofri_02773).

Further reactions:
Glycine <=> L-Serine. 5,10-Methylenetetrahydrofolate + Glycine + H2O <=> Tetrahydrofolate + L-Serine (R00945, EC 2.1.2.1). Catalysed by glycine hydroxymethyltransferase: glyA2 (Thiofri_02439).
L-Serine => Pyruvate. L-Serine <=> Pyruvate + Ammonia (R00220, EC 4.3.1.19). Catalysed by threonine dehydratase: ilvA (Thiofri_04350).
Sarcosine => Betaine. 2 S-Adenosyl-L-methionine + Sarcosine <=> 2 S-Adenosyl-L-homocysteine + Betaine (R10061, EC 2.1.1.157). Catalysed by sarcosine/dimethylglycine N-methyltransferase: Thiofri_00398.
L-Threonine => 2-Oxobutanoate. L-Threonine <=> 2-Oxobutanoate + Ammonia (R00996, EC 4.3.1.19). Catalysed by threonine dehydratase: ilvA.
L-Serine => L-Tryptophan. L-Serine + Indoleglycerol phosphate <=> L-Tryptophan + D-Glyceraldehyde 3-phosphate + H2O (R02722, EC 4.2.1.20). Catalysed by tryptophan synthase alpha chain: trpA (Thiofri_02411); tryptophan synthase beta chain: trpB_1 (Thiofri_02410); tryptophan synthase beta chain: trpB_2 (Thiofri_04697).
D-Glycerate <=> Hydroxypyruvate. D-Glycerate + NAD+ <=> Hydroxypyruvate + NADH + H+ (R01388, EC 1.1.1.29). Catalysed by glycerate dehydrogenase: Thiofri_03085.
2-Phospho-D-glycerate <=> 3-Phospho-D-glycerate (R01518, EC 5.4.2.12). Catalysed by 2,3-bisphosphoglycerate-independent phosphoglycerate mutase: gpmI (Thiofri_01263).

The pathway described above: Glycine, serine and threonine metabolism - Thiorhodovibrio frisius
KEGG pathway tfri00260
Class: Metabolism > Amino acid metabolism

Serine is derived from 3-phospho-D-glycerate, an intermediate of glycolysis, and glycine is derived from serine. Threonine is an essential amino acid, which animals cannot synthesize. In bacteria and plants, threonine is derived from aspartate.

Modules complete in this genome:
Serine biosynthesis, glycerate-3P => serine (M00020)
Glycine cleavage system (M00621)
